Organism: Paenirhizobium selenitireducens ATCC BAA-1503. Proteins placed by automatic annotation (unreviewed entries).

Sub-pathway: protoheme from protoporphyrin-IX
Step 1 of 1: protoporphyrin ferrochelatase (EC 4.98.1.1); coproporphyrin ferrochelatase (EC 4.99.1.9). Genes: hemH (RHIZ70_2746, A0A376AGW3)
  heme b + 2 H(+) = protoporphyrin IX + Fe(2+) [RHEA:22584]
  Fe-coproporphyrin III + 2 H(+) = coproporphyrin III + Fe(2+) [RHEA:49572]

Pathway: protoheme biosynthesis (porphyrin-containing compound metabolism) in Paenirhizobium selenitireducens ATCC BAA-1503.
